Osmoregulated periplasmic glucan (OPG) biosynthesis in Jannaschia pohangensis

Class: Glycan metabolism. Proteins placed by automatic annotation (unreviewed entries).

Other members. Genes: SAMN04488095_0575 (A0A1I3HFL0)
